Organism: Tsuneonella dongtanensis. Proteins placed by automatic annotation (unreviewed entries).

Member: D-alanine--D-alanine ligase (EC 6.3.2.4). Genes: ddlB (A6F68_01506, A0A1B2ACY4)
  2 D-alanine + ATP = D-alanyl-D-alanine + ADP + phosphate + H(+) [RHEA:11224]
Member: UDP-N-acetylmuramate dehydrogenase (EC 1.3.1.98). Genes: murB (A6F68_01505, A0A1B2AD47)
  UDP-N-acetyl-alpha-D-muramate + NADP(+) = UDP-N-acetyl-3-O-(1-carboxyvinyl)-alpha-D-glucosamine + NADPH + H(+) [RHEA:12248]
Member: glutamate racemase (EC 5.1.1.3). Genes: murI (A6F68_01872, A0A1B2ADZ6)
  L-glutamate = D-glutamate [RHEA:12813]
Member: UDP-N-acetylmuramoyl-L-alanine--D-glutamate ligase (EC 6.3.2.9). Genes: murD (A6F68_01501, A0A1B2AD07)
  UDP-N-acetyl-alpha-D-muramoyl-L-alanine + D-glutamate + ATP = UDP-N-acetyl-alpha-D-muramoyl-L-alanyl-D-glutamate + ADP + phosphate + H(+) [RHEA:16429]
Member: UDP-N-acetylglucosamine 1-carboxyvinyltransferase (EC 2.5.1.7). Genes: murA (A6F68_00354, A0A1B2A9Q6)
  phosphoenolpyruvate + UDP-N-acetyl-alpha-D-glucosamine = UDP-N-acetyl-3-O-(1-carboxyvinyl)-alpha-D-glucosamine + phosphate [RHEA:18681]
Member: UDP-N-acetylmuramate--L-alanine ligase (EC 6.3.2.8). Genes: murC_1 (A6F68_01504, A0A1B2ACY1)
  UDP-N-acetyl-alpha-D-muramate + L-alanine + ATP = UDP-N-acetyl-alpha-D-muramoyl-L-alanine + ADP + phosphate + H(+) [RHEA:23372]
Member: UDP-N-acetylmuramoyl-L-alanyl-D-glutamate--2,6-diaminopimelate ligase (EC 6.3.2.13). Genes: murE (A6F68_01498, A0A1B2AD12)
  UDP-N-acetyl-alpha-D-muramoyl-L-alanyl-D-glutamate + meso-2,6-diaminopimelate + ATP = UDP-N-acetyl-alpha-D-muramoyl-L-alanyl-gamma-D-glutamyl-meso-2,6-diaminopimelate + ADP + phosphate + H(+) [RHEA:23676]
Member: peptidoglycan glycosyltransferase (EC 2.4.99.28). Genes: pbpG (A6F68_00160, A0A1B2A9G5), pbpF_1 (A6F68_01459, A0A1B2AD44), mrcA (A6F68_02260, A0A1B2AF36), mrdB (A6F68_02333, A0A1B2AFB2), pbpF_2 (A6F68_02427, A0A1B2AFW7)
  [GlcNAc-(1->4)-Mur2Ac(oyl-L-Ala-gamma-D-Glu-L-Lys-D-Ala-D-Ala)](n)-di-trans,octa-cis-undecaprenyl diphosphate + beta-D-GlcNAc-(1->4)-Mur2Ac(oyl-L-Ala-gamma-D-Glu-L-Lys-D-Ala-D-Ala)-di-trans,octa-cis-undecaprenyl diphosphate = [GlcNAc-(1->4)-Mur2Ac(oyl-L-Ala-gamma-D-Glu-L-Lys-D-Ala-D-Ala)](n+1)-di-trans,octa-cis-undecaprenyl diphosphate + di-trans,octa-cis-undecaprenyl diphosphate + H(+) [RHEA:23708]
Member: UDP-N-acetylmuramoyl-tripeptide--D-alanyl-D-alanine ligase (EC 6.3.2.10). Genes: murF (A6F68_01499, A0A1B2AD86)
  D-alanyl-D-alanine + UDP-N-acetyl-alpha-D-muramoyl-L-alanyl-gamma-D-glutamyl-meso-2,6-diaminopimelate + ATP = UDP-N-acetyl-alpha-D-muramoyl-L-alanyl-gamma-D-glutamyl-meso-2,6-diaminopimeloyl-D-alanyl-D-alanine + ADP + phosphate + H(+) [RHEA:28374]
Member: phospho-N-acetylmuramoyl-pentapeptide-transferase (EC 2.7.8.13). Genes: mraY (A6F68_01500, A0A1B2ACZ5)
  UDP-N-acetyl-alpha-D-muramoyl-L-alanyl-gamma-D-glutamyl-meso-2,6-diaminopimeloyl-D-alanyl-D-alanine + di-trans,octa-cis-undecaprenyl phosphate = di-trans,octa-cis-undecaprenyl diphospho-N-acetyl-alpha-D-muramoyl-L-alanyl-D-glutamyl-meso-2,6-diaminopimeloyl-D-alanyl-D-alanine + UMP [RHEA:28386]
Member: undecaprenyldiphospho-muramoylpentapeptide beta-N-acetylglucosaminyltransferase (EC 2.4.1.227). Genes: murG (A6F68_01503, A0A1B2ACY2)
  di-trans,octa-cis-undecaprenyl diphospho-N-acetyl-alpha-D-muramoyl-L-alanyl-D-glutamyl-meso-2,6-diaminopimeloyl-D-alanyl-D-alanine + UDP-N-acetyl-alpha-D-glucosamine = di-trans,octa-cis-undecaprenyl diphospho-[N-acetyl-alpha-D-glucosaminyl-(1->4)]-N-acetyl-alpha-D-muramoyl-L-alanyl-D-glutamyl-meso-2,6-diaminopimeloyl-D-alanyl-D-alanine + UDP + H(+) [RHEA:31227]
Other members. Genes: A6F68_00976 (A0A1B2ABM2), murJ (A6F68_01144, A0A1B2ABX3), A6F68_01168 (A0A1B2AC11), A6F68_01548 (A0A1B2AD28), ykuD (A6F68_02047, A0A1B2AEH0), dacA (A6F68_02152, A0A1B2AES8)

Pathway: peptidoglycan biosynthesis (cell wall biogenesis) in Tsuneonella dongtanensis.
